Organism: Pseudomonas mangiferae. Proteins placed by automatic annotation (unreviewed entries).

Member: anhydro-N-acetylmuramic acid kinase (EC 2.7.1.170). Genes: anmK (FM069_07990, A0A553GZV5)
  1,6-anhydro-N-acetyl-beta-muramate + ATP + H2O = N-acetyl-D-muramate 6-phosphate + ADP + H(+) [RHEA:24952]
Member: UDP-N-acetylmuramate L-alanyl-gamma-D-glutamyl-meso-2,6-diaminoheptanedioate ligase (EC 6.3.2.45). Genes: mpl (FM069_19525, A0A553GUC8)
  UDP-N-acetyl-alpha-D-muramate + L-alanyl-gamma-D-glutamyl-meso-2,6-diaminopimelate + ATP = UDP-N-acetyl-alpha-D-muramoyl-L-alanyl-gamma-D-glutamyl-meso-2,6-diaminopimelate + ADP + phosphate + H(+) [RHEA:29563]
Other members. Genes: nagZ (FM069_10075, A0A553GZF5)

Pathway: peptidoglycan recycling (cell wall biogenesis) in Pseudomonas mangiferae.
